Protein biosynthesis > aminoacyl-tRNA synthetase activities > glutamate-tRNA ligase
Chenopodium quinoa, MapMan bin assignment (MapMan store resource 546)

Identifier: 17.2.7
Parent bin: Protein biosynthesis > aminoacyl-tRNA synthetase activities

Genes assigned to this bin (7):
aur62008072-ra aur62010207-ra aur62013197-ra aur62014111-ra aur62025347-ra aur62028350-ra aur62028653-ra
